MapMan bin: Carbohydrate metabolism > trehalose metabolism > trehalase
Species: Trifolium pratense
Database: MapMan bin assignment (PLAZA 5.0)
Identifier: 3.3.3
Parent bin: Carbohydrate metabolism > trehalose metabolism

Genes assigned to this bin (1):
- TPR.G3439
